Gut microbiome atlas model msp_0440: Taurine and hypotaurine metabolism
Organism: unclassified Roseburia (metagenomic species pangenome msp_0440)
3 reactions.
The model file names no subsystems; reactions are grouped by the subsystem or pathway that their identifiers have in BiGG, VMH, KEGG or MetaCyc, so a group may be only a fragment of its pathway.

1. Acetyl-CoA:orthophosphate acetyltransferase (rxn00173), EC 2.3.1.8
   Phosphate + Acetyl-CoA + H+ <=> CoA + Acetylphosphate  (cytosol)

2. ATP:acetate phosphotransferase (rxn00225), EC 2.7.2.1, 2.7.2.15
   ADP + Acetylphosphate => ATP + Acetate + H+  (cytosol)

3. Taurine:2-oxoglutarate aminotransferase (rxn01233), EC 2.6.1.55
   2-Oxoglutarate + Taurine <=> L-Glutamate + Sulfoacetaldehyde  (cytosol)